Methionine Metabolism in Mobilicoccus pelagius NBRC 104925
Subsystem of EMBL GEMs Mobilicoccus pelagius NBRC 104925, a genome-scale metabolic model of Mobilicoccus pelagius NBRC 104925. It holds 15 reactions and 14 genes.
The model file names no subsystems; reactions are grouped by the subsystem or pathway that their identifiers have in BiGG, VMH, KEGG or MetaCyc, so a group may be only a fragment of its pathway.

- Acetyl-CoA + L-Homoserine <-> Coenzyme A + O Acetyl L homoserine in the cytosol. Homoserine O trans acetylase (EC 2.3.1.31), encoded by WP_009481939.1.
- L-Cysteine + O Acetyl L homoserine -> Acetate + L-Cystathionine + H+ in the cytosol. Metb1 (EC 2.5.1.48), no gene assigned.
- L-Cystathionine + H2O -> L-Homocysteine + Ammonium + Pyruvate in the cytosol. Cystathionine b-lyase (EC 4.4.1.8), encoded by WP_009481647.1 or WP_009483466.1.
- S-Adenosyl-L-homocysteine + H2O <-> Adenosine + L-Homocysteine in the cytosol. Adenosylhomocysteinase (EC 3.3.1.1), encoded by WP_083841793.1.
- S-Adenosyl-L-methionine + L-Homocysteine -> S-Adenosyl-L-homocysteine + H+ + L-Methionine in the cytosol. Homocysteine S-methyltransferase (EC 2.1.1.10), encoded by WP_009482434.1 or WP_009483364.1.
- S-Adenosyl-L-methionine + Cytosine <-> S-Adenosyl-L-homocysteine + H+ + 5-Methylcytosine in the cytosol. Cytosine 5 methyltransferase (EC 2.1.1.37), no gene assigned.
- ATP + H2O + L-Methionine -> S-Adenosyl-L-methionine + Phosphate + Diphosphate in the cytosol. Methionine adenosyltransferase (EC 2.5.1.6), encoded by WP_009483406.1.
- H2O + L-Methionine -> 2-Oxobutanoate + Ammonium + Methanethiol in the cytosol. Methionine g lyase (EC 4.4.1.11), encoded by WP_009480858.1.
- Hydrogen peroxide + L-Methionine -> H2O + L-Methionine Sulfoxide in the cytosol. Methionine oxidation (spontaneous), spontaneous (no gene).
- L-Methionine Sulfoxide + Reduced thioredoxin -> H2O + L-Methionine + Oxidized thioredoxin in the cytosol. L-methionine-S-oxide reductase (EC 1.8.4.14), encoded by (WP_009482406.1 and WP_009482520.1) or (WP_009482520.1 and WP_009482743.1).
- Hydrogen peroxide + L-Methionine -> H2O + L-methionine-R-sulfoxide in the cytosol. Methionine oxidation 2 (spontaneous), spontaneous (no gene).
- L-methionine-R-sulfoxide + Reduced thioredoxin -> H2O + L-Methionine + Oxidized thioredoxin in the cytosol. L-methionine-R-sulfoxide reductase (EC 1.8.4.14), encoded by WP_009483251.1.
- 5-Methyltetrahydrofolate + L-Homocysteine -> H+ + L-Methionine + 5,6,7,8-Tetrahydrofolate in the cytosol. Methionine synthase (EC 2.1.1.13), encoded by WP_009482927.1.
- L-Homoserine + Succinyl-CoA -> Coenzyme A + O-Succinyl-L-homoserine in the cytosol. Homoserine O-succinyltransferase (EC 2.3.1.46), encoded by WP_009481939.1.
- L-Cysteine + O-Succinyl-L-homoserine -> L-Cystathionine + H+ + Succinate in the cytosol. O-succinylhomoserine lyase (L-cysteine) (EC 2.5.1.48), encoded by WP_009483589.1.

Genes: WP_083841793.1, WP_009481647.1, WP_009483466.1, WP_009482434.1, WP_009483364.1, WP_009481939.1, WP_009483406.1, WP_009480858.1, WP_009482927.1, WP_009482406.1, WP_009482520.1, WP_009482743.1, WP_009483251.1, WP_009483589.1